One subsystem of AGORA2 Streptococcus parasanguinis ERR2221175, a genome-scale metabolic model of Streptococcus parasanguinis ERR2221175, version 2.01: 15 reactions and 15 genes.

reaction | equation | compartment | EC | gene rule | PMID
N-Acetylneuraminate lyase | N-acetylneuraminate → N-acetyl-D-mannosamine + Pyruvate | cytosol | 4.1.3.3 | ERR2221175.contigs.RAST.CDS.453 | -
N-Acetyl-D-Mannosamine Kinase | N-acetyl-D-mannosamine + ATP → N-acetyl-D-mannosamine 6-phosphate(2-) + ADP + H+ | cytosol | 2.7.1.60 | ERR2221175.contigs.RAST.CDS.1206 or ERR2221175.contigs.RAST.CDS.749 or ERR2221175.contigs.RAST.CDS.447 | -
N-acetylmannosamine 6-phosphate epimerase | N-acetyl-D-mannosamine 6-phosphate(2-) ⇌ N-acetyl-D-glucosamine 6-phosphate(2-) | cytosol | 5.1.3.9 | ERR2221175.contigs.RAST.CDS.454 | -
N-Acetylglucosamine-6-Phosphate Deacetylase | N-acetyl-D-glucosamine 6-phosphate(2-) + H2O → Acetate + D-Glucosamine 6-phosphate | cytosol | 3.5.1.25 | ERR2221175.contigs.RAST.CDS.604 | -
Glucosamine-6-Phosphate Deaminase | D-Glucosamine 6-phosphate + H2O → D-Fructose 6-phosphate + Ammonium | cytosol | 3.5.99.6 | ERR2221175.contigs.RAST.CDS.1448 | -
Glutamine-Fructose-6-Phosphate Transaminase | D-Fructose 6-phosphate + L-glutamine → D-Glucosamine 6-phosphate + L-glutamate | cytosol | 2.6.1.16 | ERR2221175.contigs.RAST.CDS.1616 | -
Hexosaminidase | N,N-diacetylchitobiose + H2O ⇌ 2 N-acetyl-D-glucosamine | cytosol | 3.2.1.52 | ERR2221175.contigs.RAST.CDS.311 | -
N-Acetylglucosamine Kinase | N-acetyl-D-glucosamine + ATP → N-acetyl-D-glucosamine 6-phosphate(2-) + ADP + H+ | cytosol | 2.7.1.59 | - | -
CMP Sialic Acid Synthase | N-acetylneuraminate + CTP → CMP-N-acetyl-beta-neuraminate(2-) + Diphosphate | cytosol | 2.7.7.43 | ERR2221175.contigs.RAST.CDS.1391 | -
UDP-N-Acetylglucosamine Diphosphorylase | N-Acetyl-D-glucosamine 1-phosphate + H+ + UTP → Diphosphate + UDP-N-acetyl-alpha-D-glucosamine(2-) | cytosol | 2.7.7.23 | ERR2221175.contigs.RAST.CDS.1777 and ERR2221175.contigs.RAST.CDS.1777 | -
UDP-N-acetylglucosamine 2-epimerase | UDP-N-acetyl-alpha-D-glucosamine(2-) ⇌ UDP-N-acetyl-D-mannosamine | cytosol | 5.1.3.14 | - | -
beta-1,4-N-acetylmannosaminyltransferase | UDP-N-acetyl-D-mannosamine + Undecaprenyl diphospho N-acetyl-glucosamine ⇌ N-Acetyl-beta-D-mannosaminyl-1,4-N-acetyl-D- glucosaminyldiphosphoundecaprenol + H+ + UDP | cytosol | 2.4.1.187 | - | -
UDP-N-Acetylglucosamine 4-Epimerase | UDP-N-acetyl-alpha-D-glucosamine(2-) ⇌ UDP-N-acetyl-D-galactosamine(2-) | cytosol | 5.1.3.7 | ERR2221175.contigs.RAST.CDS.1858 | -
UDP-N-acetylglucosamine 1-carboxyvinyltransferase (EC 2.5.1.7) | Phosphoenolpyruvate + UDP-N-acetyl-alpha-D-glucosamine(2-) ⇌ phosphate + UDP-N-acetyl-3-O-(1-carboxyvinyl)-D-glucosamine | cytosol | 2.5.1.7 | ERR2221175.contigs.RAST.CDS.504 or ERR2221175.contigs.RAST.CDS.1477 | -
UDPgalactopyranose mutase | UDP-D-galactose(2-) → UDP-D-galacto-1,4-furanose | cytosol | 5.4.99.9 | ERR2221175.contigs.RAST.CDS.409 | -

Genes: ERR2221175.contigs.RAST.CDS.453, ERR2221175.contigs.RAST.CDS.604, ERR2221175.contigs.RAST.CDS.311, ERR2221175.contigs.RAST.CDS.454, ERR2221175.contigs.RAST.CDS.1206, ERR2221175.contigs.RAST.CDS.749, ERR2221175.contigs.RAST.CDS.447, ERR2221175.contigs.RAST.CDS.1391, ERR2221175.contigs.RAST.CDS.1448, ERR2221175.contigs.RAST.CDS.1616, ERR2221175.contigs.RAST.CDS.1858, ERR2221175.contigs.RAST.CDS.504, ERR2221175.contigs.RAST.CDS.1477, ERR2221175.contigs.RAST.CDS.1777, ERR2221175.contigs.RAST.CDS.409

Subsystem: Aminosugar metabolism